# Vesicle trafficking > post-Golgi trafficking > vesicle tethering > RAB5-RAB7-dependent pathway > MON1-CCZ1 RAB7 nucleotide exchange factor complex > component CCZ1

Organism: Lolium perenne
Source: MapMan bin assignment (PLAZA 5.0)

Genes assigned to this bin (1):
- V3.Lp_chr7_0.1G5654

Identifier: 22.3.4.5.5.2
Parent bin: Vesicle trafficking > post-Golgi trafficking > vesicle tethering > RAB5-RAB7-dependent pathway > MON1-CCZ1 RAB7 nucleotide exchange factor complex
